Pathway: Wnt signaling pathway - Ochotona curzoniae (black-lipped pika)
KEGG pathway ocz04310
Organism: Ochotona curzoniae (black-lipped pika) (Eukaryotes > Animals > Mammals > Lagomorpha)
Genes are placed on KEGG's reference pathway by orthology. The organism may not use every step.
Class: Environmental Information Processing > Signal transduction

[Interactions and regulation (reference wiring, genes placed by orthology)]
  RSPO1 group (RSPO1, RSPO2, RSPO3, RSPO4) is linked to LGR4/LGR5/LGR6 (relation type not given).
  RSPO1 group inhibits RNF43 and ZNRF3.
  ZNRF3 inhibits FZD2 group (FZD2, FZD3, FZD4, FZD5, FZD8, FZD6, FZD1, FZD7, FZD10, 121167594 [FZD6], 121168104 [FZD1_7], 121151939 [FZD9_10], 121168011 [FZD9_10]).
  FZD2 group acts indirectly on DVL1 group (DVL1, DVL2, DVL3, 121167567 [DVL]).
  DVL1 group inhibits GSK3B.
  DVL1 group binds CSNK2B.
  GSK3B binds FRAT2.
  GSK3B inhibits CTNNB1 by phosphorylation.
  FRAT2 binds DVL1 group.
  CTNNB1 activates TCF7 group (TCF7, TCF7L2, LEF1, 121166356 [TCF7L2]).
  TCF7 group induces expression of MYC, JUN, FOSL1, CCND1/CCND2/CCND3, PPARD and MMP7.
  RNF43 inhibits FZD2 group.
  NOTUM inhibits WNT2B group (WNT2B, WNT2, WNT4, WNT5B, WNT5A, WNT6, WNT7B, WNT7A, WNT9A, WNT9B, WNT10A, WNT10B, WNT11, WNT16, WNT1, 121168092 [WNT6], 121168090 [WNT10]).
  WNT2B group activates FZD2 group and LRP6/LRP5.
  LRP6/LRP5 binds FZD2 group.
  SFRP1 group (SFRP1, SFRP2, FRZB, SFRP4) inhibits WNT2B group and FZD2 group.
  PRKACB/PRKACA/121169193 [PKA] binds PSEN1.
  PRKACB/PRKACA/121169193 [PKA] inhibits GSK3B.
  PRKACB/PRKACA/121169193 [PKA] phosphorylates CTNNB1.
  PSEN1 activates CTNNB1.
  121169078 [CSNK1A]/121171343 [CSNK1A] binds AXIN1/AXIN2 and CTNNB1.
  AXIN1/AXIN2 binds CSNK1E, DVL1 group, GSK3B, APC/APC2 and CTNNB1.
  APC/APC2 binds CTNNB1 and DVL1 group.
  LZTS2 inhibits CTNNB1.
  MAP3K7 phosphorylates NLK.
  NLK inhibits TCF7 group by phosphorylation.
  CHD8 inhibits CTNNB1.
  RUVBL1 binds TCF7 group and CTNNB1.
  SMAD4 activates TCF7 group.
  CREBBP/EP300/121167857 [EP300] binds TCF7 group.
  WIF1 inhibits WNT2B group.
  DKK2/DKK1/DKK4 inhibits LRP6/LRP5.
  SOST inhibits LRP6/LRP5.
  BAMBI activates LRP6/LRP5 and FZD2 group by binding.
  BAMBI activates DVL1 group.
  APCDD1 inhibits WNT2B group and LRP6/LRP5.
  NKD1 activates DVL1 group.
  NKD1 inhibits DVL1 group.
  DVL1 group acts indirectly on RAC1/RAC2/RAC3.
  DVL1 group binds VANGL1/VANGL2 and PRICKLE1/PRICKLE2/PRICKLE3.
  PRICKLE1/PRICKLE2/PRICKLE3 binds VANGL1/VANGL2.
  RAC1/RAC2/RAC3 activates MAPK9/MAPK10/MAPK8.
  SENP2 inhibits DVL1 group.
  TP53 acts indirectly on SIAH1.
  SIAH1 binds CACYBP and CTNNB1.
  CACYBP binds SKP1.
  SKP1 binds TBL1XR1.
  TBL1XR1 binds APC/APC2.
  TBL1XR1 ubiquitinates CTNNB1.
  APC/APC2 binds SKP1.
  FBXW11/BTRC ubiquitinates CTNNB1.
  FBXW11/BTRC binds SKP1.
  SKP1 binds CUL1/121166785 [CUL1].
  CUL1/121166785 [CUL1] binds RBX1.
  CTNNBIP1 inhibits CTNNB1.
  SOX17 inhibits TCF7 group.
  CTBP1/CTBP2 inhibits TCF7 group.
  TLE3 group (TLE3, TLE7, TLE4, TLE6, TLE2, 121162044 [GRO]) inhibits TCF7 group.
  CTNND2 inhibits TCF7 group.
  RHOA/121150479 [RHOA] acts indirectly on MAPK9/MAPK10/MAPK8.
  RHOA/121150479 [RHOA] dissociates from DAAM1/DAAM2.
  RHOA/121150479 [RHOA] activates ROCK2.
  DAAM1/DAAM2 binds DVL1 group.
  WNT11 activates FZD2 group.
  FZD2 group binds GPC4, ROR1/ROR2 and RYK/121165084 [RYK].
  INVS binds DVL1 group.
  WNT5B/WNT5A activates FZD2 group.
  FZD2 group acts indirectly on PLCB2 group (PLCB2, PLCB3, PLCB1, PLCB4).
  PLCB2 group is linked to CAMK2B group (CAMK2B, CAMK2D, CAMK2G, CAMK2A), PPP3CA group (PPP3CA, PPP3CC, PPP3CB, PPP3R2, PPP3R1) and PRKCA/PRKCB/PRKCG via Calcium cation.
  PPP3CA group dephosphorylates NFATC1 group (NFATC1, NFATC2, NFATC3, NFATC4).

[Genes]
  WNT2B (121168541): wingless-type MMTV integration site family, member 2 [K00182]
  WNT2 (121170885): wingless-type MMTV integration site family, member 2 [K00182]
  WNT4 (121156013): wingless-type MMTV integration site family, member 4 [K00408]
  WNT5B (121151062): wingless-type MMTV integration site family, member 5 [K00444]
  WNT5A (121166020): wingless-type MMTV integration site family, member 5 [K00444]
  WNT6 (121160538): wingless-type MMTV integration site family, member 6 [K00445]
  121168092: wingless-type MMTV integration site family, member 6 [K00445]
  WNT7B (121163865): wingless-type MMTV integration site family, member 7 [K00572]
  WNT7A (121165910): wingless-type MMTV integration site family, member 7 [K00572]
  WNT9A (121151837): wingless-type MMTV integration site family, member 9 [K01064]
  WNT9B (121162264): wingless-type MMTV integration site family, member 9 [K01064]
  WNT10A (121160539): wingless-type MMTV integration site family, member 10 [K01357]
  WNT10B (121161867): wingless-type MMTV integration site family, member 10 [K01357]
  121168090: wingless-type MMTV integration site family, member 10 [K01357]
  WNT11 (121145391): wingless-type MMTV integration site family, member 11 [K01384]
  MMP7 (121154262): matrix metalloproteinase-7 (matrilysin, uterine) [K01397; EC 3.4.24.23]
  WNT16 (121170921): wingless-type MMTV integration site family, member 16 [K01558]
  WIF1 (121162858): WNT inhibitory factor 1 [K01691]
  APC (121151670): adenomatosis polyposis coli protein [K02085]
  APC2 (121163212): adenomatosis polyposis coli protein [K02085]
  CTNNB1 (121165615): catenin beta 1 [K02105]
  AXIN1 (121151813): axin 1 [K02157]
  DKK2 (121147345): dickkopf 1/2/4 [K02165]
  DKK1 (121153472): dickkopf 1/2/4 [K02165]
  DKK4 (121165565): dickkopf 1/2/4 [K02165]
  SFRP1 (121165575): secreted frizzled-related protein 1 [K02166]
  SFRP2 (121147237): secreted frizzled-related protein 2 [K02176]
  SFRP4 (121145655): secreted frizzled-related protein 4 [K02185]
  FZD2 (121162285): frizzled 2 [K02235]
  FZD3 (121146520): frizzled 3 [K02329]
  DVL1 (121161273): segment polarity protein dishevelled [K02353]
  121167567: segment polarity protein dishevelled [K02353]
  DVL2 (121169698): segment polarity protein dishevelled [K02353]
  DVL3 (121171206): segment polarity protein dishevelled [K02353]
  FZD4 (121145461): (RefSeq) frizzled-4 [K02354]
  FZD5 (121159390): frizzled 5/8 [K02375]
  FZD8 (121164443): frizzled 5/8 [K02375]
  FZD6 (121151391): frizzled 6 [K02376]
  121167594: frizzled 6 [K02376]
  FZD1 (121145764): frizzled 1/7 [K02432]
  FZD7 (121159383): frizzled 1/7 [K02432]
  121168104: frizzled 1/7 [K02432]
  TCF7 (121150630): transcription factor 7 [K02620]
  PRKCA (121162506): (RefSeq) protein kinase C alpha type isoform X1 [K02677; EC 2.7.11.13]
  121151939: frizzled-9 [K02842]
  FZD10 (121160942): (RefSeq) frizzled-10 [K02842]
  121168011: frizzled-9 [K02842]
  LRP6 (121147179): (RefSeq) low-density lipoprotein receptor-related protein 6 [K03068]
  LRP5 (121150233): (RefSeq) low-density lipoprotein receptor-related protein 5 [K03068]
  GSK3B (121171149): glycogen synthase kinase 3 beta [K03083; EC 2.7.11.26]
  SKP1 (121150680): (RefSeq) S-phase kinase-associated protein 1 [K03094]
  FRAT2 (121164278): frequently rearranged in advanced T-cell lymphomas 2 [K03096]
  CSNK2B (121161934): casein kinase II subunit beta [K03115]
  WNT1 (121161876): wingless-type MMTV integration site family, member 1 [K03209]
  NKD1 (121158096): naked cuticle [K03213]
  SENP2 (121171146): sentrin-specific protease 2 isoform X1 [K03345; EC 3.4.22.68]
  121166785: cullin 1 [K03347]
  CUL1 (121171026): cullin 1 [K03347]
  FBXW11 (121151023): F-box and WD-40 domain protein 1/11 [K03362]
  BTRC (121164226): F-box and WD-40 domain protein 1/11 [K03362]
  RBX1 (121160631): E3 ubiquitin-protein ligase RBX1 [K03868; EC 2.3.2.32]
  LGR5 (121157446): leucine-rich repeat-containing G protein-coupled receptor 5 [K04308]
  LGR4 (121156389): leucine-rich repeat-containing G protein-coupled receptor 4 [K04309]
  PRKACB (121161067): (RefSeq) cAMP-dependent protein kinase catalytic subunit beta isoform X1 [K04345; EC 2.7.11.11]
  PRKACA (121163359): (RefSeq) cAMP-dependent protein kinase catalytic subunit alpha isoform X1 [K04345; EC 2.7.11.11]
  121169193: cAMP-dependent protein kinase catalytic subunit alpha-like [K04345; EC 2.7.11.11]
  PPP3CA (121147031): serine/threonine-protein phosphatase 2B catalytic subunit [K04348; EC 3.1.3.16]
  PPP3CC (121150397): serine/threonine-protein phosphatase 2B catalytic subunit [K04348; EC 3.1.3.16]
  PPP3CB (121153410): serine/threonine-protein phosphatase 2B catalytic subunit [K04348; EC 3.1.3.16]
  MYC (121155864): myc proto-oncogene protein isoform X1 [K04377]
  AXIN2 (121162413): axin 2 [K04385]
  RAC1 (121162778): (RefSeq) ras-related C3 botulinum toxin substrate 1 isoform X1 [K04392]
  MAP3K7 (121158767): mitogen-activated protein kinase kinase kinase 7 [K04427; EC 2.7.11.25]
  MAPK9 (121145550): mitogen-activated protein kinase 8/9/10 (c-Jun N-terminal kinase) [K04440; EC 2.7.11.24]
  MAPK10 (121147366): mitogen-activated protein kinase 8/9/10 (c-Jun N-terminal kinase) [K04440; EC 2.7.11.24]
  MAPK8 (121149874): mitogen-activated protein kinase 8/9/10 (c-Jun N-terminal kinase) [K04440; EC 2.7.11.24]
  NFATC1 (121159741): nuclear factor of activated T-cells, cytoplasmic 1 [K04446]
  JUN (121155248): transcription factor AP-1 [K04448]
  TP53 (121169772): tumor protein p53 [K04451]
  NLK (121170443): nemo like kinase [K04468; EC 2.7.11.24]
  TCF7L2 (121164137): transcription factor 7-like 2 [K04491]
  121166356: transcription factor 7-like 2 [K04491]
  LEF1 (121147532): lymphoid enhancer-binding factor 1 [K04492]
  CTNNBIP1 (121161477): beta-catenin-interacting protein 1 (inhibitor of beta-catenin and Tcf-4) [K04493]
  CHD8 (121149326): chromodomain helicase DNA binding protein 8 [K04494; EC 5.6.2.-]
  SOX17 (121151365): transcription factor SOX17 (SOX group F) [K04495]
  CTBP1 (121146471): (RefSeq) C-terminal-binding protein 1 isoform X1 [K04496; EC 1.1.1.428]
  CTBP2 (121164070): (RefSeq) C-terminal-binding protein 2 isoform X1 [K04496; EC 1.1.1.428]
  TLE3 (121149390): groucho [K04497]
  TLE7 (121157783): groucho [K04497]
  TLE4 (121162041): groucho [K04497]
  121162044: groucho [K04497]
  TLE6 (121162978): groucho [K04497]
  TLE2 (121163179): groucho [K04497]
  CREBBP (121151715): E1A/CREB-binding protein [K04498; EC 2.3.1.48]
  EP300 (121160642): histone acetyltransferase p300 isoform X1 [K04498; EC 2.3.1.48]
  121167857: E1A/CREB-binding protein [K04498; EC 2.3.1.48]
  RUVBL1 (121166162): RuvB-like protein 1 [K04499; EC 5.6.2.4]
  SMAD4 (121159683): mothers against decapentaplegic homolog 4 [K04501]
  FOSL1 (121150266): fos-like antigen 1 [K04502]
  CCND1 (121150074): G1/S-specific cyclin-D1 isoform X1 [K04503]
  PPARD (121158513): peroxisome proliferator-activated receptor delta [K04504]
  PSEN1 (121152993): presenilin 1 [K04505; EC 3.4.23.-]
  SIAH1 (121158105): E3 ubiquitin-protein ligase SIAH1 [K04506; EC 2.3.2.27]
  CACYBP (121159303): calcyclin binding protein [K04507]
  TBL1XR1 (121171324): transducin (beta)-like 1 [K04508]
  VANGL1 (121168636): vang-like [K04510]
  VANGL2 (121171621): vang-like [K04510]
  PRICKLE1 (121155505): prickle [K04511]
  PRICKLE2 (121166029): prickle [K04511]
  PRICKLE3 (121168524): prickle [K04511]
  DAAM1 (121153068): (RefSeq) disheveled-associated activator of morphogenesis 1 isoform X1 [K04512]
  DAAM2 (121158550): (RefSeq) disheveled-associated activator of morphogenesis 2 isoform X1 [K04512]
  121150479: transforming protein RhoA-like isoform X1 [K04513]
  RHOA (121165704): (RefSeq) transforming protein RhoA isoform X1 [K04513]
  CAMK2B (121145899): calcium/calmodulin-dependent protein kinase (CaM kinase) II [K04515; EC 2.7.11.17]
  CAMK2D (121147449): calcium/calmodulin-dependent protein kinase (CaM kinase) II [K04515; EC 2.7.11.17]
  CAMK2G (121153418): calcium/calmodulin-dependent protein kinase (CaM kinase) II [K04515; EC 2.7.11.17]
  CAMK2A (121154125): calcium/calmodulin-dependent protein kinase (CaM kinase) II [K04515; EC 2.7.11.17]
  CELSR1 (121161171): cadherin EGF LAG seven-pass G-type receptor 1 [K04600]
  CELSR2 (121168620): cadherin EGF LAG seven-pass G-type receptor 2 [K04601]
  CELSR3 (121165680): cadherin EGF LAG seven-pass G-type receptor 3 [K04602]
  ROR1 (121155226): receptor tyrosine kinase-like orphan receptor 1 [K05122; EC 2.7.10.1]
  ROR2 (121172591): receptor tyrosine kinase-like orphan receptor 2 [K05123; EC 2.7.10.1]
  RYK (121144516): RYK receptor-like tyrosine kinase [K05128; EC 2.7.10.1]
  121165084: RYK receptor-like tyrosine kinase [K05128; EC 2.7.10.1]
  PLCB2 (121148559): (RefSeq) 1-phosphatidylinositol 4,5-bisphosphate phosphodiesterase beta-2 isoform X1 [K05858; EC 3.1.4.11]
  PLCB3 (121150217): (RefSeq) 1-phosphatidylinositol 4,5-bisphosphate phosphodiesterase beta-3 isoform X1 [K05858; EC 3.1.4.11]
  PLCB1 (121157016): (RefSeq) 1-phosphatidylinositol 4,5-bisphosphate phosphodiesterase beta-1 isoform X1 [K05858; EC 3.1.4.11]
  PLCB4 (121157174): (RefSeq) 1-phosphatidylinositol 4,5-bisphosphate phosphodiesterase beta-4 isoform X1 [K05858; EC 3.1.4.11]
  PPP3R2 (121144908): serine/threonine-protein phosphatase 2B regulatory subunit [K06268]
  PPP3R1 (121164911): serine/threonine-protein phosphatase 2B regulatory subunit [K06268]
  RAC2 (121160070): Ras-related C3 botulinum toxin substrate 2 [K07860]
  RAC3 (121162607): Ras-related C3 botulinum toxin substrate 3 [K07861]
  GPC4 (121169209): glypican 4 [K08110]
  LGR6 (121160100): leucine-rich repeat-containing G protein-coupled receptor 6 [K08399]
  121169078: casein kinase I-like [K08957; EC 2.7.11.1]
  121171343: casein kinase I-like [K08957; EC 2.7.11.1]
  CSNK1E (121160326): casein kinase 1, epsilon [K08960; EC 2.7.11.1]
  CCND2 (121155435): G1/S-specific cyclin-D2 [K10151]
  CCND3 (121158572): G1/S-specific cyclin-D3 isoform X1 [K10152]
  BAMBI (121164442): BMP and activin membrane-bound inhibitor [K10162]
  RNF43 (121169878): E3 ubiquitin-protein ligase RNF43 [K15694; EC 2.3.2.27]
  ZNRF3 (121171780): E3 ubiquitin-protein ligase ZNRF3 [K16273; EC 2.3.2.27]
  SOST (121162321): sclerostin [K16834]
  NFATC2 (121157257): nuclear factor of activated T-cells, cytoplasmic 2 [K17332]
  NFATC3 (121157977): nuclear factor of activated T-cells, cytoplasmic 3 [K17333]
  NFATC4 (121148613): nuclear factor of activated T-cells, cytoplasmic 4 [K17334]
  ROCK2 (121164685): Rho-associated protein kinase 2 [K17388; EC 2.7.11.39]
  RSPO1 (121152367): R-spondin 1 [K19471]
  INVS (121172412): inversin [K19626]
  PRKCB (121151603): classical protein kinase C beta type [K19662; EC 2.7.11.13]
  PRKCG (121154931): classical protein kinase C gamma type [K19663; EC 2.7.11.13]
  NOTUM (121162385): O-palmitoleoyl-L-serine hydrolase [K19882; EC 3.1.1.98]
  ANKRD6 (121158760): ankyrin repeat domain-containing protein 6 [K21435]
  CCN4 (121155929): (RefSeq) CCN family member 4 [K22471]
  RSPO2 (121155978): R-spondin 2 [K23097]
  RSPO3 (121146149): R-spondin 3 [K23098]
  RSPO4 (121157224): R-spondin 4 [K23099]
  CBY1 (121163613): protein chibby 1 [K23402]
  CTNND2 (121154441): catenin delta-2 [K23491]
  SMAD3 (121148733): mothers against decapentaplegic homolog 3 [K23605]
  FRZB (121150927): secreted frizzled-related protein 3 [K25481]
  CCDC88C (121152903): protein Daple [K25811]
  APCDD1 (121155799): protein APCDD1 [K25812]
  LZTS2 (121164229): leucine zipper putative tumor suppressor 2 [K26471]
  MCC (121151637): colorectal mutant cancer protein [K26734]
